MapMan bin: Coenzyme metabolism > tetrapyrrol biosynthesis > chlorophyll metabolism > chlorophyll breakdown > chlorophyllase (CLH)
Species: Arabidopsis thaliana
Database: MapMan bin assignment (Mercator4 X4, Ensembl Plants 39)
Identifier: 7.12.6.7.1
Parent bin: Coenzyme metabolism > tetrapyrrol biosynthesis > chlorophyll metabolism > chlorophyll breakdown

Genes assigned to this bin (2):
- CLH1 (chlorophyllase 1)
- CLH2 (chlorophyllase 2)
